TCA cycle in Leptogranulimonas caecicola TOC12

Genome GCF_023168405.1 (Actinomycetota); 5 of 16 orthologous groups present.

- GltA, Citrate synthase (COG0372; EC 2.3.3.16): OR601_RS03130 (WP_265592166.1, 489 aa)
- AcnA, Aconitase A (COG1048; EC 4.2.1.3): OR601_RS05255 (WP_265591255.1, 893 aa)
- LeuB, Isocitrate dehydrogenase (COG0473; EC 1.1.1.42): OR601_RS01270 (WP_265591926.1, 370 aa), OR601_RS07175 (WP_265591527.1, 368 aa)
- SdhA, Succinate dehydrogenase, flavoprotein subunit (COG1053; EC 1.3.5.1): OR601_RS04085 (WP_265592298.1, 483 aa)
- Mdh, Malate dehydrogenase (COG0039; EC 1.1.1.37): OR601_RS08245 (WP_265591687.1, 322 aa)
Not found in this genome: AcnB (COG1049), Icd (COG0538), IcdM (COG2838), SucA (COG0567), SucD (COG0074), SucC (COG0045), SdhB/FrdB (COG0479), TtdA (COG1951), FumA (COG1838), FumC (COG0114), AllD (COG2055)
